Acarbose and validamycin biosynthesis - Shewanella oncorhynchi
KEGG pathway sog00525
Organism: Shewanella oncorhynchi (Prokaryotes > Bacteria > other Gammaproteobacteria > Shewanella)
Genes are placed on KEGG's reference pathway by orthology. The organism may not use every step.
Class: Metabolism > Biosynthesis of other secondary metabolites

[Reactions]
- D-Glucose 1-phosphate => dTDP-glucose. dTTP + D-Glucose 1-phosphate <=> Diphosphate + dTDP-glucose (R02328, EC 2.7.7.24). Catalysed by glucose-1-phosphate thymidylyltransferase: rfbA (RA178_07515).
- dTDP-glucose => dTDP-4-oxo-6-deoxy-D-glucose. dTDP-glucose <=> dTDP-4-oxo-6-deoxy-D-glucose + H2O (R06513, EC 4.2.1.46). Catalysed by dTDP-glucose 4,6-dehydratase: rfbB (RA178_07510).
